Regulon: Carubv10009551m.g targets
Species: Capsella rubella
Database: PlantRegMap
Method: promoter motif matches that lie in conserved elements or pass the FunTFBS conservation filter

Targets with a functional binding site (FunTFBS) (15):
Carubv10002997m.g, Carubv10003756m.g, Carubv10004151m.g, Carubv10004849m.g, Carubv10005003m.g, Carubv10005400m.g, Carubv10008125m.g, Carubv10008480m.g, Carubv10014123m.g, Carubv10015304m.g, Carubv10015333m.g, Carubv10022811m.g, Carubv10026229m.g, Carubv10026247m.g, Carubv10027630m.g

Targets with a motif in a conserved element (76):
Carubv10008170m.g, Carubv10002052m.g, Carubv10015810m.g, Carubv10018392m.g, Carubv10018279m.g, Carubv10003748m.g, Carubv10022424m.g, Carubv10023932m.g, Carubv10013373m.g, Carubv10026646m.g, Carubv10003208m.g, Carubv10020615m.g, Carubv10024521m.g, Carubv10014339m.g, Carubv10024003m.g, Carubv10023189m.g, Carubv10028011m.g, Carubv10022517m.g, Carubv10022792m.g, Carubv10024240m.g, Carubv10019801m.g, Carubv10025716m.g, Carubv10022043m.g, Carubv10000077m.g, Carubv10003375m.g,
Carubv10024485m.g, Carubv10007866m.g, Carubv10010340m.g, Carubv10010115m.g, Carubv10000606m.g, Carubv10026851m.g, Carubv10009088m.g, Carubv10025078m.g, Carubv10009253m.g, Carubv10004604m.g, Carubv10018770m.g, Carubv10026411m.g, Carubv10027841m.g, Carubv10013404m.g, Carubv10011548m.g, Carubv10026365m.g, Carubv10024272m.g, Carubv10015120m.g, Carubv10023024m.g, Carubv10016078m.g, Carubv10024778m.g, Carubv10004690m.g, Carubv10014197m.g, Carubv10024408m.g, Carubv10004986m.g,
Carubv10026211m.g, Carubv10003075m.g, Carubv10017366m.g, Carubv10001995m.g, Carubv10022767m.g, Carubv10021260m.g, Carubv10005287m.g, Carubv10004830m.g, Carubv10022887m.g, Carubv10010081m.g, Carubv10013856m.g, Carubv10008643m.g, Carubv10015599m.g, Carubv10006691m.g, Carubv10021718m.g, Carubv10022994m.g, Carubv10007436m.g, Carubv10006132m.g, Carubv10004521m.g, Carubv10028351m.g, Carubv10020175m.g, Carubv10007293m.g, Carubv10010868m.g, Carubv10024440m.g, Carubv10003886m.g,
Carubv10024783m.g
